Malonyl-CoA biosynthesis in Pseudoalteromonas ruthenica

Class: Lipid metabolism. Proteins placed by automatic annotation (unreviewed entries).

Sub-pathway: malonyl-CoA from acetyl-CoA
Step 1 of 1: biotin carboxylase (EC 6.3.4.14). Genes: TW72_13480 (A0A0F4PIS7)
  N(6)-biotinyl-L-lysyl-[protein] + hydrogencarbonate + ATP = N(6)-carboxybiotinyl-L-lysyl-[protein] + ADP + phosphate + H(+) [RHEA:13501]
Step 1 of 1: acetyl-CoA carboxytransferase (EC 2.1.3.15). Genes: accA (TW72_17230, A0A0F4PMB0), accD (TW72_04970, A0A0F4Q064)
  N(6)-carboxybiotinyl-L-lysyl-[protein] + acetyl-CoA = N(6)-biotinyl-L-lysyl-[protein] + malonyl-CoA [RHEA:54728]
